AGORA2 Paeniclostridium sordellii SSCC18838: Nucleotide salvage pathway
Organism: Paeniclostridium sordellii SSCC18838
4 reactions and 5 genes.
Reactions are grouped by the subsystem they have in other AGORA2 strains.

1. Adenine Phosphoribosyltransferase (ADPT), EC 2.4.2.7, 2.4.2.8
   Adenine + 5-Phospho-alpha-D-ribose 1-diphosphate → AMP + Diphosphate  (cytoplasm)
   Genes: Paeniclostridium_sordellii_SSCC18838__.RAST.CDS.2841

2. Guanine Phosphoribosyltransferase (GUAPRT), EC 2.4.2.22, 2.4.2.7, 2.4.2.8
   Guanine + 5-Phospho-alpha-D-ribose 1-diphosphate → GMP + Diphosphate  (cytoplasm)
   Genes: Paeniclostridium_sordellii_SSCC18838__.RAST.CDS.704 or Paeniclostridium_sordellii_SSCC18838__.RAST.CDS.2734

3. Hypoxanthine Phosphoribosyltransferase (Hypoxanthine) (HXPRT), EC 2.4.2.8
   Hypoxanthine + 5-Phospho-alpha-D-ribose 1-diphosphate → IMP + Diphosphate  (cytoplasm)
   Genes: Paeniclostridium_sordellii_SSCC18838__.RAST.CDS.2734 or Paeniclostridium_sordellii_SSCC18838__.RAST.CDS.704

4. uracil phosphoribosyltransferase (UPPRT), EC 2.4.2.9
   5-Phospho-alpha-D-ribose 1-diphosphate + uracil → Diphosphate + UMP  (cytoplasm)
   Genes: (Paeniclostridium_sordellii_SSCC18838__.RAST.CDS.630 or Paeniclostridium_sordellii_SSCC18838__.RAST.CDS.3290) and Paeniclostridium_sordellii_SSCC18838__.RAST.CDS.630